Organism: Sorghum bicolor
Source: MapMan bin assignment (PLAZA 5.0)

Deubiquitinase (3):
LOC110433847 LOC8069597 LOC8075315

Deubiquitinase recruiting protein (1):
LOC8065814

MapMan bin: Vesicle trafficking > endocytic trafficking > ubiquitylated cargo adaptation > cargo deubiquitination
Identifier: 22.4.3.2
Parent bin: Vesicle trafficking > endocytic trafficking > ubiquitylated cargo adaptation
Child terms with annotated genes: Vesicle trafficking > endocytic trafficking > ubiquitylated cargo adaptation > cargo deubiquitination > deubiquitinase (AMSH) (3); Vesicle trafficking > endocytic trafficking > ubiquitylated cargo adaptation > cargo deubiquitination > deubiquitinase recruiting protein (BRO1) (1)
